One subsystem of EMBL GEMs Bacillus abyssalis DSM 25875, a genome-scale metabolic model of Bacillus abyssalis DSM 25875: 8 reactions and 6 genes.
The model file names no subsystems; reactions are grouped by the subsystem or pathway that their identifiers have in BiGG, VMH, KEGG or MetaCyc, so a group may be only a fragment of its pathway.

- FADH2 + O2 + 4-Hydroxyphenylacetate -> FAD + H2O + 3-4-Dihydroxyphenylacetate in the cytosol. 4 hydroxyphenylacetate 3 monooxygenase FADH2 (EC 1.14.14.9), encoded by WP_078411718.1.
- O2 + 3-4-Dihydroxyphenylacetate -> H+ + 2-Hydroxy-5-carboxymethylmuconate-Semialdehyde in the cytosol. 3 4 dihydroxyphenylacetate 2 3 dioxygenase (EC 1.13.11.15), no gene assigned.
- H2O + NAD+ + 2-Hydroxy-5-carboxymethylmuconate-Semialdehyde -> 2 H+ + NADH + 5-Carboxymethyl-2-hydroxymuconate in the cytosol. 4 carboxy 2 hydroxymuconate 6 semialdehyde dehydrogenase (EC 1.2.1.60), encoded by WP_078408781.1 or WP_078408966.1.
- 5-Carboxymethyl-2-hydroxymuconate -> 5-Carboxy-2-oxohept-3-enedioate in the cytosol. 5 carboxymethyl 2 hydroxymuconate delta isomerase (EC 5.3.3.10), no gene assigned.
- H+ + 5-Carboxy-2-oxohept-3-enedioate -> CO2 + 2-Hydroxyhepta-2-4-dienedioate in the cytosol. 5 carboxy 2 oxohept 3 enedioate decarboxylation, encoded by WP_078412145.1.
- H2O + 2-Hydroxyhepta-2-4-dienedioate -> 4-Hydroxy-2-ketopimelate in the cytosol. 2hh24dd hydratase, encoded by WP_078408782.1.
- 4-Hydroxy-2-ketopimelate -> Pyruvate + Succinic semialdehyde in the cytosol. 4h2kpi Lyase (EC 4.1.2.52), encoded by WP_078412606.1.
- H+ + NADH + O2 + 4-Hydroxyphenylacetate -> H2O + NAD+ + 3-4-Dihydroxyphenylacetate in the cytosol. 4 hydroxyphenylacetate 3 monooxygenase nadh (EC 1.14.14.9), encoded by WP_078411718.1.

Subsystem: 4 hydroxyphenylacetate catabolism